Organism: Trichoplusia ni. Proteins placed by automatic annotation (unreviewed entries).

Sub-pathway: D-glyceraldehyde 3-phosphate and acetaldehyde from 2-deoxy-alpha-D-ribose 1-phosphate
Step 2 of 2: deoxyribose-phosphate aldolase (EC 4.1.2.4). Genes: LOC113494999 (A0A7E5VM16)
  2-deoxy-D-ribose 5-phosphate = D-glyceraldehyde 3-phosphate + acetaldehyde [RHEA:12821]

Pathway: 2-deoxy-D-ribose 1-phosphate degradation (carbohydrate degradation) in Trichoplusia ni.
